A KEGG organism pathway
Organism: Niabella insulamsoli (Prokaryotes > Bacteria > Bacteroidota > Niabella)
Derived from the reference map by orthology, which does not show that the pathway is active here.
Only part of this genome's gene assignments is listed here.

Genes:
  ligD (ABDK00_015195): bifunctional non-homologous end joining protein LigD [K01971; EC 6.5.1.1]

The pathway described above: Non-homologous end-joining - Niabella insulamsoli
KEGG pathway nij03450
Class: Genetic Information Processing > Replication and repair
